# Bacterial secretion system - Lactobacillus delbrueckii subsp. bulgaricus ND02
KEGG pathway lde03070
Organism: Lactobacillus delbrueckii subsp. bulgaricus ND02 (Prokaryotes > Bacteria > Bacilli > Lactobacillus)
Projected from a reference pathway through KEGG orthologs, so not all of it need apply to this organism.
Class: Environmental Information Processing > Membrane transport

Gram-negative bacteria secrete a wide range of proteins whose functions include biogenesis of organelles, such as pilli and flagella, nutrient acquisition, virulence, and efflux of drugs and other toxins. Six distinct secretion systems have been shown to mediate protein export through the inner and outer membranes of Gram-negative bacteria. These pathways are highly conserved throughout the Gram-negative bacterial species. In Gram-positive bacteria, secreted proteins are commonly translocated across the single membrane by the Sec pathway or the two-arginine (Tat) pathway.

Genes:
secE (LDBND_1567): Protein translocase subunit secE/sec61 gamma [K03073]
secG (LDBND_1709): Preprotein translocase subunit SecG [K03075]
secY (LDBND_0361): Preprotein translocase subunit secY [K03076]
yajC (LDBND_1520): Preprotein translocase, YajC subunit [K03210]
LDBND_1425: Preprotein translocase subunit YidC [K03217]
LDBND_2054: Preprotein translocase subunit YidC [K03217]
LDBND_0549: Protein translocase subunit secA [K03070; EC 7.4.2.8]
LDBND_1316: Signal recognition particle-docking protein FtsY [K03110]
LDBND_1313: Signal recognition particle subunit FFH/SRP54 (Srp54) [K03106; EC 3.6.5.4]
